# Vancomycin resistance - Clostridium thermosuccinogenes
KEGG pathway cthd01502
Organism: Clostridium thermosuccinogenes (Prokaryotes > Bacteria > Clostridia > Clostridium)
Genes are placed on KEGG's reference pathway by orthology. The organism may not use every step.
Class: Human Diseases > Drug resistance: antimicrobial

## Interactions and regulation (reference wiring, genes placed by orthology)
Key: -> activation, -| inhibition, => induced expression, =| repressed expression, --- binding, -+- dissociation, ..> indirect effect, -/- lost interaction, ... state change.
Vancomycin is linked to CDO33_10300 [vanSB]/CDO33_12490 [vanSC] (relation type not given)
CDO33_10300 [vanSB]/CDO33_12490 [vanSC] -> CDO33_10305 [vanRB]/CDO33_12495 [vanRC] (phosphorylation)

## Genes
CDO33_10300: hypothetical protein [K18345; EC 2.7.13.3]
CDO33_12490: vancomycin resistance histidine kinase VanS [K18350; EC 2.7.13.3]
CDO33_10305: DNA-binding response regulator [K18344]
CDO33_12495: DNA-binding response regulator [K18349]
CDO33_15805: D-alanine--D-alanine ligase A [K01921; EC 6.3.2.4]
CDO33_18480: D-alanine--D-alanine ligase [K01921; EC 6.3.2.4]
CDO33_18200: alanine racemase [K01775; EC 5.1.1.1]
alr (CDO33_14090): alanine racemase [K01775; EC 5.1.1.1]
CDO33_16705: hypothetical protein [K01929; EC 6.3.2.10]
CDO33_06555: UDP-N-acetylmuramoyl-tripeptide--D-alanyl-D-alanine ligase [K01929; EC 6.3.2.10]
CDO33_06560: phospho-N-acetylmuramoyl-pentapeptide-transferase [K01000; EC 2.7.8.13]
murG (CDO33_06570): undecaprenyldiphospho-muramoylpentapeptide beta-N-acetylglucosaminyltransferase [K02563; EC 2.4.1.227]
CDO33_05310: vancomycin resistance protein [K18346]
